Organism: Vaccinium macrocarpon
Source: MapMan bin assignment (PLAZA 5.0)

Genes assigned to this bin (3):
- vmacro05221
- vmacro03000
- vmacro14755

MapMan bin: Chromatin organisation > nucleosome remodeling > SWI/SNF chromatin remodeling complexes > plant-specific components > component LUH
Identifier: 12.4.1.3.4
Parent bin: Chromatin organisation > nucleosome remodeling > SWI/SNF chromatin remodeling complexes > plant-specific components
